One subsystem of EMBL GEMs Acinetobacter rudis DSM 24031, a genome-scale metabolic model of Acinetobacter rudis DSM 24031: 8 reactions and 12 genes.
The model file names no subsystems; reactions are grouped by the subsystem or pathway that their identifiers have in BiGG, VMH, KEGG or MetaCyc, so a group may be only a fragment of its pathway.

1. Glycerate kinase, EC 2.7.1.31
   ATP + (R)-Glycerate => D-Glycerate 2-phosphate + ADP + H+  (cytosol)
   Genes: WP_016654953.1

2. Phosphoglycerate dehydrogenase, EC 1.1.1.95
   3-Phospho-D-glycerate + NAD+ => 3-Phosphohydroxypyruvate + H+ + NADH  (cytosol)
   Genes: WP_016657701.1

3. Phosphoserine transaminase, EC 2.6.1.52
   3-Phosphohydroxypyruvate + L-Glutamate => 2-Oxoglutarate + O-Phospho-L-serine  (cytosol)
   Genes: WP_016656936.1

4. Phosphoserine phosphatase (L-serine), EC 3.1.3.3
   H2O + O-Phospho-L-serine => Phosphate + L-Serine  (cytosol)
   Genes: WP_016654560.1 or WP_016655476.1 or WP_016656703.1 or WP_016657580.1

5. Glycine hydroxymethyltransferase, reversible, EC 2.1.2.1
   L-Serine + 5,6,7,8-Tetrahydrofolate <=> Glycine + H2O + 5,10-Methylenetetrahydrofolate  (cytosol)
   Genes: WP_016655199.1

6. Glycine C-acetyltransferase, EC 2.3.1.37
   Acetyl-CoA + Glycine <=> L-2-Amino-3-oxobutanoate + CoA  (cytosol)

7. L-serine deaminase, EC 4.3.1.19
   L-Serine => Ammonium + Pyruvate  (cytosol)
   Genes: WP_016654864.1 or WP_016655575.1 or WP_016656422.1

8. D-serine deaminase, EC 4.3.1.18
   D-Serine => Ammonium + Pyruvate  (cytosol)
   Genes: WP_016655369.1

Subsystem: Glycine and Serine Metabolism